Protein glycosylation in Stackebrandtia albiflava

Class: Protein modification. Proteins placed by automatic annotation (unreviewed entries).

Other members. Genes: LX16_2726 (A0A562V283)
